Aromatic Acid Breakdown in Geodermatophilus amargosae DSM 46136
Subsystem of EMBL GEMs Geodermatophilus amargosae DSM 46136, a genome-scale metabolic model of Geodermatophilus amargosae DSM 46136. It holds 3 reactions and 4 genes.
The model file names no subsystems; reactions are grouped by the subsystem or pathway that their identifiers have in BiGG, VMH, KEGG or MetaCyc, so a group may be only a fragment of its pathway.

- H+ [periplasm] + 3 Hydroxyphenylacetic acid [periplasm] => H+ [cytosol] + 3 Hydroxyphenylacetic acid [cytosol]. HPA permease, encoded by WP_093581714.1.
- H+ + NADH + O2 + 3 Hydroxyphenylacetic acid => H2O + NAD+ + 3-4-Dihydroxyphenylacetate in the cytosol. HPA monooxygenase (EC 1.14.14.9), encoded by WP_093581815.1 and WP_093581819.1.
- Phenylacetic acid [extracellular space] <=> Phenylacetic acid [periplasm]. Phenylacetic acid transport via outer membrane porin, encoded by WP_093578092.1.

Genes: WP_093581714.1, WP_093581815.1, WP_093581819.1, WP_093578092.1